MapMan bin: RNA processing > pre-mRNA splicing > U12-type-intron-specific minor spliceosome > U11 small nuclear ribonucleoprotein particle (snRNP) > protein factor (U11-35K)
Species: Trifolium pratense
Database: MapMan bin assignment (PLAZA 5.0)
Identifier: 16.2.4.1.1
Parent bin: RNA processing > pre-mRNA splicing > U12-type-intron-specific minor spliceosome > U11 small nuclear ribonucleoprotein particle (snRNP)

Genes assigned to this bin (1):
- TPR.G29080
